Organism: Erythranthe guttata. PlantSEED functional roles with their genes and reactions; genes were assigned by protein similarity to curated Arabidopsis enzymes.

UDP-glucose dehydrogenase (EC 1.1.1.22)
  genes: Migut.H00642.1, Migut.K01285.1
  H2O + 2 NAD + UDP-glucose <=> 2 NADH + 3 H+ + UDPglucuronate
UDP-glucuronate decarboxylase (EC 4.1.1.35)
  genes: Migut.D02323.1, Migut.N02525.1, Migut.D00219.1, Migut.J00383.1, Migut.L01631.1, Migut.G00143.1, Migut.J00943.1, Migut.J00940.1
  H+ + UDPglucuronate => CO2 + UDP-xylose
UDP-sugar pyrophosphorylase (EC 2.7.7.64)
  genes: Migut.C01079.1, Migut.M01998.1
  UTP + H+ + beta-L-Arabinose 1-phosphate <=> PPi + UDP-L-ARABINOSE
  PPi + UDPgalacturonate <=> UTP + H+ + D-Galacturonate 1-phosphate
  UTP + H+ + 1-Phospho-alpha-D-glucuronate <=> PPi + UDPglucuronate
UDP-D-apiose synthase (EC 4.1.1.-)
  genes: Migut.D02323.1, Migut.N02525.1
  H+ + UDPglucuronate <=> CO2 + UDP-apiose
Inositol oxygenase (EC 1.13.99.1)
  genes: Migut.J01074.1, Migut.J01073.1, Migut.I00968.1, Migut.I00976.1, Migut.K00564.1
  O2 + L-Inositol => H2O + H+ + beta-D-Glucuronic acid
Glucuronokinase (EC 2.7.1.43)
  genes: Migut.K01411.1
  ATP + beta-D-Glucuronic acid <=> ADP + H+ + 1-Phospho-alpha-D-glucuronate

PlantSEED subsystem: UDP-D-glucuronate, UDP-D-xylose and UDP-D-apiose biosynthesis.
Class: Carbohydrates
MetaCyc pathways covered: UDP-α-D-xylose biosynthesis; UDP-α-D-glucuronate biosynthesis (from myo-inositol); UDP-D-apiose biosynthesis (from UDP-D-glucuronate)